Heme O biosynthesis in Halomicrobium zhouii

Class: Porphyrin-containing compound metabolism. Proteins placed by automatic annotation (unreviewed entries).

Sub-pathway: heme O from protoheme
Step 1 of 1: heme o synthase (EC 2.5.1.141). Genes: ctaB (SAMN05216559_2815, A0A1I6LK20)
  heme b + (2E,6E)-farnesyl diphosphate + H2O = Fe(II)-heme o + diphosphate [RHEA:28070]
